Organism: Micromonospora violae. Proteins placed by automatic annotation (unreviewed entries).

Sub-pathway: AMP from IMP
Step 1 of 2: adenylosuccinate synthase (EC 6.3.4.4). Genes: purA (EV382_5253, A0A4Q7UKP8), purA (EV382_5266, A0A4Q7UQ65)
  IMP + L-aspartate + GTP = N(6)-(1,2-dicarboxyethyl)-AMP + GDP + phosphate + 2 H(+) [RHEA:15753]
Step 2 of 2: adenylosuccinate lyase (EC 4.3.2.2). Genes: EV382_5275 (A0A4Q7UN60)
  N(6)-(1,2-dicarboxyethyl)-AMP = fumarate + AMP [RHEA:16853]
  (2S)-2-[5-amino-1-(5-phospho-beta-D-ribosyl)imidazole-4-carboxamido]succinate = 5-amino-1-(5-phospho-beta-D-ribosyl)imidazole-4-carboxamide + fumarate [RHEA:23920]

Pathway: AMP biosynthesis via de novo pathway (purine metabolism) in Micromonospora violae.
